AGORA2 Lactobacillus acidipiscis ACA DC 1533: CoA synthesis
Organism: Lactobacillus acidipiscis ACA DC 1533
8 reactions and 6 genes.
Reactions are grouped by the subsystem they have in other AGORA2 strains.

- apoprotein + CoA -> acyl carrier protein + H+ + adenosine 3,5-bismonophosphate(4-) in the cytoplasm. acyl-carrier protein synthase (EC 2.7.8.7), encoded by Lacidipiscis_RS03865.
- 2-Dehydropantoate + H+ + NADPH <-> NADP+ + (R)-Pantoate in the cytoplasm. 2 dehydropantoate 2 reductase (EC 1.1.1.169), encoded by Lacidipiscis_RS04350.
- ATP + (R)-Pantothenate -> D-4-Phosphopantothenate + ADP + H+ in the cytoplasm. Pantothenate Kinase (EC 2.7.1.33), encoded by Lacidipiscis_RS09010.
- D-4-Phosphopantothenate + ATP + L-cysteine -> N-((R)-4-Phosphopantothenoyl)-L-cysteine + AMP + H+ + Diphosphate in the cytoplasm. Phosphopantothenate-Cysteine Ligase (EC 6.3.2.-, 6.3.2.5), encoded by Lacidipiscis_RS09695.
- N-((R)-4-Phosphopantothenoyl)-L-cysteine + H+ -> CO2 + Pantetheine 4-phosphate in the cytoplasm. Phosphopantothenoylcysteine Decarboxylase (EC 4.1.1.36), encoded by Lacidipiscis_RS09695 and Lacidipiscis_RS09695.
- ATP + H+ + Pantetheine 4-phosphate -> Dephospho-CoA + Diphosphate in the cytoplasm. Phosphopantetheine Adenylyltransferase (Ec 2.7.7.3), encoded by Lacidipiscis_RS02225.
- ATP + Dephospho-CoA -> ADP + CoA + H+ in the cytoplasm. Dephospho Coenzyme A Kinase (EC 2.7.1.24), encoded by Lacidipiscis_RS08470.
- D-4-Phosphopantothenate + CTP + L-cysteine -> N-((R)-4-Phosphopantothenoyl)-L-cysteine + CMP + H+ + Diphosphate in the cytoplasm. (R)-4-Phosphopantothenate:L-Cysteine Ligase Ec:6.3.2.5, encoded by Lacidipiscis_RS09695.